Organism: Crocosphaera chwakensis CCY0110. Proteins placed by automatic annotation (unreviewed entries).

Member: 2-succinyl-5-enolpyruvyl-6-hydroxy-3-cyclohexene-1-carboxylic-acid synthase (EC 2.2.1.9). Genes: menD (CY0110_25838, A3IP52)
  isochorismate + 2-oxoglutarate + H(+) = 5-enolpyruvoyl-6-hydroxy-2-succinyl-cyclohex-3-ene-1-carboxylate + CO2 [RHEA:25593]
Member: 1,4-dihydroxy-2-naphthoyl-CoA hydrolase (EC 3.1.2.28). Genes: CY0110_11112 (A3IV05)
  1,4-dihydroxy-2-naphthoyl-CoA + H2O = 1,4-dihydroxy-2-naphthoate + CoA + H(+) [RHEA:26309]
Member: 1,4-dihydroxy-2-naphthoyl-CoA synthase (EC 4.1.3.36). Genes: menB (CY0110_21752, A3IKP6)
  2-succinylbenzoyl-CoA + H(+) = 1,4-dihydroxy-2-naphthoyl-CoA + H2O [RHEA:26562]
Member: demethylphylloquinol methyltransferase (EC 2.1.1.329). Genes: menG (CY0110_14048, A3IUE3)
  demethylphylloquinol + S-adenosyl-L-methionine = phylloquinol + S-adenosyl-L-homocysteine + H(+) [RHEA:40551]
Member: 2-carboxy-1,4-naphthoquinone phytyltransferase (EC 2.5.1.130). Genes: menA (CY0110_12032, A3IWL3)
  2-carboxy-1,4-naphthoquinone + phytyl diphosphate + H(+) = demethylphylloquinone + CO2 + diphosphate [RHEA:47740]
Other members. Genes: CY0110_11957 (A3IXI5)

Pathway: phylloquinone biosynthesis (cofactor biosynthesis) in Crocosphaera chwakensis CCY0110.
